A KEGG organism pathway
Organism: Candidozyma auris (Eukaryotes > Fungi > Ascomycetes > Pichiomycetes)
Projected from a reference pathway through KEGG orthologs, so not all of it need apply to this organism.

Reaction sequence 1 (genes listed for only part of it)
(1) CO2 + D-Ribulose 1,5-bisphosphate => 3-Phospho-D-glycerate. Reaction R00024. No gene is listed for this step.
(2) 3-Phospho-D-glycerate => 3-Phospho-D-glyceroyl phosphate. ATP + 3-Phospho-D-glycerate <=> ADP + 3-Phospho-D-glyceroyl phosphate (R01512, EC 2.7.2.3). Catalysed by phosphoglycerate kinase: CJI96_0000318.
(3) 3-Phospho-D-glyceroyl phosphate => D-Glyceraldehyde 3-phosphate. D-Glyceraldehyde 3-phosphate + Orthophosphate + NAD+ <=> 3-Phospho-D-glyceroyl phosphate + NADH + H+ (R01061, EC 1.2.1.12). Catalysed by glyceraldehyde 3-phosphate dehydrogenase (phosphorylating): CJI96_0001843, CJI96_0003070.
(4) D-Glyceraldehyde 3-phosphate <=> Glycerone phosphate (R01015, EC 5.3.1.1). Catalysed by triosephosphate isomerase (TIM): CJI96_0000333.
(5) D-Glyceraldehyde 3-phosphate + Glycerone phosphate => D-Fructose 1,6-bisphosphate. D-Fructose 1,6-bisphosphate <=> Glycerone phosphate + D-Glyceraldehyde 3-phosphate (R01068, EC 4.1.2.13). Catalysed by fructose-bisphosphate aldolase, class II: CJI96_0004025.
(6) D-Fructose 1,6-bisphosphate => D-Fructose 6-phosphate. D-Fructose 1,6-bisphosphate + H2O <=> D-Fructose 6-phosphate + Orthophosphate (R00762, EC 3.1.3.11). Catalysed by fructose-1,6-bisphosphatase I: CJI96_0003952.
(7) D-Fructose 6-phosphate + D-Glyceraldehyde 3-phosphate <=> D-Erythrose 4-phosphate + D-Xylulose 5-phosphate (R01067, EC 2.2.1.1). Catalysed by transketolase: CJI96_0002148.
(8) D-Erythrose 4-phosphate + Glycerone phosphate => Sedoheptulose 1,7-bisphosphate. Sedoheptulose 1,7-bisphosphate <=> Glycerone phosphate + D-Erythrose 4-phosphate (R01829, EC 4.1.2.13). Catalysed by fructose-bisphosphate aldolase, class II: CJI96_0004025.
(9) From the product of step 7: D-Erythrose 4-phosphate + D-Fructose 6-phosphate => Sedoheptulose 7-phosphate + D-Glyceraldehyde 3-phosphate. Sedoheptulose 7-phosphate + D-Glyceraldehyde 3-phosphate <=> D-Erythrose 4-phosphate + D-Fructose 6-phosphate (R08575, EC 2.2.1.2). Catalysed by transaldolase: CJI96_0004014.
(10) From the product of step 8: Sedoheptulose 1,7-bisphosphate => Sedoheptulose 7-phosphate. Reaction R01845. No gene is listed for this step.
(11) Sedoheptulose 7-phosphate + D-Glyceraldehyde 3-phosphate <=> D-Ribose 5-phosphate + D-Xylulose 5-phosphate (R01641, EC 2.2.1.1). Catalysed by transketolase: CJI96_0002148.
(12) D-Ribose 5-phosphate <=> D-Ribulose 5-phosphate (R01056, EC 5.3.1.6). Catalysed by ribose 5-phosphate isomerase A: CJI96_0000914.
(13) From the product of step 11: D-Xylulose 5-phosphate => D-Ribulose 5-phosphate. D-Ribulose 5-phosphate <=> D-Xylulose 5-phosphate (R01529, EC 5.1.3.1). Catalysed by ribulose-phosphate 3-epimerase: CJI96_0003204.
(14) D-Ribulose 5-phosphate => D-Ribulose 1,5-bisphosphate. Reaction R01523. No gene is listed for this step.

Reaction sequence 2 (genes listed for only part of it)
(1) Phosphoenolpyruvate => Oxaloacetate. Reaction R00345. No gene is listed for this step.
(2) Oxaloacetate <=> L-Aspartate. L-Aspartate + 2-Oxoglutarate <=> Oxaloacetate + L-Glutamate (R00355, EC 2.6.1.1). Catalysed by aspartate aminotransferase, cytoplasmic: CJI96_0003333, CJI96_0003630; aspartate aminotransferase, mitochondrial: CJI96_0005032.
(3) L-Aspartate <=> Oxaloacetate. Reaction R00355 (CJI96_0003333, CJI96_0003630, CJI96_0005032), as in step 2 of reaction sequence 2.
(4) Oxaloacetate => Phosphoenolpyruvate. ATP + Oxaloacetate <=> ADP + Phosphoenolpyruvate + CO2 (R00341, EC 4.1.1.49). Catalysed by phosphoenolpyruvate carboxykinase (ATP): CJI96_0000512.

Further reactions
- Oxaloacetate => (S)-Malate. (S)-Malate + NAD+ <=> Oxaloacetate + NADH + H+ (R00342, EC 1.1.1.37). Catalysed by malate dehydrogenase: CJI96_0002002, CJI96_0003335, CJI96_0003404.
- Pyruvate <=> L-Alanine. L-Alanine + 2-Oxoglutarate <=> Pyruvate + L-Glutamate (R00258, EC 2.6.1.2). Catalysed by alanine transaminase: CJI96_0000177.

Name of this pathway: Carbon fixation in photosynthetic organisms - Candidozyma auris
KEGG pathway caur00710
Class: Metabolism > Energy metabolism
